Organism: Ziziphus jujuba
Source: PlantRegMap
Method: promoter scan with the factor's binding motif, no further support

Genes with the motif in their promoter (374):
LOC107426510, LOC107414475, LOC107418681, LOC107428267, LOC107432286, LOC107435295, LOC107408412, LOC107424860, LOC107413289, LOC107426002, LOC107435952, LOC107415682, LOC107433511, LOC107404228, LOC107408800, LOC107414820, LOC107422435, LOC107408466, LOC107417966, LOC107411435, LOC107431215, LOC107424463, LOC107414165, LOC107426705, LOC107426348,
LOC107414539, LOC107433278, LOC107414637, LOC107412128, LOC107427237, LOC107433013, LOC107435321, LOC107428830, LOC107427040, LOC107430736, LOC107411423, LOC107403577, LOC107427373, LOC107407968, LOC107427847, LOC107428924, LOC107409663, LOC107435310, LOC107420909, LOC107424822, LOC107408563, LOC107410933, LOC107417527, LOC107434189, LOC107405803,
LOC107405517, LOC107403886, LOC107423438, LOC107411299, LOC107425642, LOC107403558, LOC107417180, LOC107421195, LOC107432205, LOC107406570, LOC107417322, LOC107428352, LOC107426116, LOC107426046, LOC107410644, LOC107421263, LOC107434181, LOC107412328, LOC107432483, LOC107433238, LOC107407555, LOC107412595, LOC107425558, LOC107404176, LOC107417895,
LOC107408884, LOC107422752, LOC107421769, LOC107419555, LOC107422419, LOC107405687, LOC107423437, LOC107413381, TRNAT-UGU, LOC107420136, LOC107405457, LOC107412202, LOC107407141, LOC107420702, LOC107414631, LOC107404926, LOC107429157, LOC107420595, LOC107425958, LOC107409177, LOC107417982, LOC107422305, LOC107409101, LOC107431716, LOC107425070,
LOC107420415, LOC107409523, LOC107424614, LOC107433487, LOC107411515, LOC107427033, LOC107433565, LOC107428973, LOC107408400, LOC107406111, LOC107414260, LOC107429368, LOC107421426, LOC107427295, LOC107434315, LOC107413754, LOC107415413, LOC107428445, LOC107409083, LOC107404158, LOC107426323, LOC107416780, LOC107425475, LOC107430622, LOC107404825,
LOC107418653, LOC107421764, LOC107410948, LOC107404456, LOC107427325, LOC107435868, LOC107435984, LOC107425039, LOC107426058, LOC107430322, LOC107417204, LOC107427462, LOC107422051, LOC107420120, LOC107428873, LOC107416450, LOC107413746, LOC107426308, LOC107428444, LOC107416373, LOC107434546, LOC107425601, LOC107405922, LOC107405969, LOC107434734,
LOC107424368, LOC107406146, LOC107403659, LOC107408924, LOC107427402, LOC107407509, LOC107423692, LOC107406697, LOC107423190, LOC107414868, LOC107408064, LOC107418561, LOC107413482, LOC107417520, LOC107410873, LOC107411335, LOC107432202, LOC107411762, LOC107417556, LOC107403564, LOC107426284, LOC107419483, LOC107432588, LOC107434994, LOC107410224,
LOC107424141, LOC107408100, LOC107424461, TRNAL-UAA, LOC107415368, LOC107435025, LOC107417934, LOC107423842, LOC107419635, LOC107408181, LOC107426171, LOC107403533, LOC107417981, LOC107419012, LOC107434035, LOC107421001, LOC107412146, LOC107433112, LOC107430003, LOC107417773, LOC107404197, LOC107409179, LOC107410934, LOC107403892, LOC107431936,
LOC107424572, LOC107433756, LOC107403402, LOC107428800, LOC107427322, LOC107403888, LOC107417029, LOC107426785, LOC107408816, LOC107424344, LOC107430022, LOC107420234, LOC107432357, LOC107408287, LOC107433304, LOC107410294, LOC107426898, LOC107414903, LOC107434285, LOC107426350, LOC107430851, LOC107427303, LOC107413157, LOC107422339, LOC107403331,
TRNAM-CAU, LOC107404157, LOC107421931, LOC107418712, LOC107409228, LOC107423073, LOC107403415, LOC107414336, LOC107421719, LOC107423439, LOC107408279, LOC107412393, LOC107418232, LOC107424526, LOC107415664, LOC107410277, LOC107416250, LOC107410156, LOC107414198, LOC107414003, LOC107424679, LOC107406009, LOC107425995, LOC107406192, LOC107403526,
LOC107417173, LOC107420875, LOC107433468, LOC107407965, LOC107427953, LOC107416331, LOC107410530, LOC107416148, LOC107425877, LOC107426019, LOC107424595, LOC107421480, LOC107422088, LOC107430852, LOC107405411, LOC107421799, LOC107427355, LOC107427224, LOC107405573, LOC107435589, LOC107421798, LOC107429754, LOC107430711, LOC107435858, LOC107430928,
LOC107434698, LOC107422726, LOC107406050, LOC107415299, LOC107426686, LOC107426094, LOC107431482, LOC107415081, LOC107417263, LOC107423132, LOC107409956, LOC107425150, LOC107408442, LOC107416043, LOC107417997, LOC107413320, LOC107427008, LOC107417247, LOC107432295, LOC107403441, LOC107414189, LOC107423016, LOC107430965, LOC107433989, LOC107405808,
LOC107414575, LOC107424406, LOC107408661, LOC107413858, LOC107411578, LOC107434087, LOC107429103, LOC107435740, LOC107417306, LOC107423913, LOC107408670, LOC107418617, LOC107423689, LOC107417528, LOC107417526, LOC107407386, LOC107415087, LOC107414624, LOC107411469, LOC107411719, LOC107419762, LOC107404686, LOC107412090, LOC107426079, LOC107420612,
LOC107411629, LOC107429920, LOC107415757, LOC107427403, LOC107408418, LOC107422173, LOC107420846, LOC107417944, LOC107414220, LOC107434065, LOC107432488, LOC107428828, LOC107411806, LOC107426427, LOC107413415, LOC107419633, LOC107406065, LOC107434332, LOC107418307, LOC107413606, LOC107421585, LOC107422262, LOC107417729, LOC107403934, LOC107411583,
LOC107410635, LOC107426890, LOC107411963, LOC107422404, LOC107422059, LOC107431655, LOC107406019, LOC107424256, LOC107432215, LOC107430128, LOC107432487, LOC107425988, LOC107419639, LOC107416578, LOC107411565, LOC107427227, LOC107426293, LOC107419078, LOC107423527, LOC107414979, LOC107417531, LOC107414914, LOC107422061, LOC107435055

Regulon: LOC107431630 targets
